Pathway: Flagellar assembly - Neorhizobium petrolearium
KEGG pathway npm02040
Organism: Neorhizobium petrolearium (Prokaryotes > Bacteria > Alphaproteobacteria > Neorhizobium)
The steps and any description are KEGG's general ones. This genome's genes are matched to them by orthology.
Only part of this genome's gene assignments is listed here.
Class: Cellular Processes > Cell motility

## Genes
- flgA (QEO92_01415): flagellar basal body P-ring formation protein FlgA [K02386]
- flgB (QEO92_01395): flagellar basal-body rod protein FlgB [K02387]
- flgC (QEO92_01400): flagellar basal-body rod protein FlgC [K02388]
- flgD (QEO92_01565): flagellar basal-body rod modification protein FlgD [K02389]
- flgF (QEO92_01380): flagellar basal-body rod protein FlgF [K02391]
- flgG (QEO92_01410): flagellar basal-body rod protein FlgG [K02392]
- flgH (QEO92_01430): flagellar L-ring protein FlgH [K02393]
- flgK (QEO92_01545): flagellar hook-associated protein 1 [K02396]
- QEO92_01550: flagellar hook-associated family protein [K02397]
- flhA (QEO92_01575): flagellar biosynthesis protein FlhA [K02400]
- flhB (QEO92_01350): flagellar biosynthesis protein FlhB [K02401]
- QEO92_01500: flagellin [K02406]
- QEO92_01505: flagellin [K02406]
- fliF (QEO92_01330): flagellar M-ring protein FliF [K02409]
- fliG (QEO92_01355): flagellar motor switch protein FliG [K02410]
- fliI (QEO92_01385): flagellar protein export ATPase FliI [K02412; EC 7.4.2.8]
- fliN (QEO92_01360): flagellar motor switch protein FliN [K02417]
- fliP (QEO92_01480): flagellar biosynthesis protein FliP [K02419]
- fliQ (QEO92_01570): flagellar biosynthesis protein FliQ [K02420]
- fliR (QEO92_01580): flagellar biosynthesis protein FliR [K02421]
- motA (QEO92_01370): chemotaxis protein MotA [K02556]
- rpoD (QEO92_12200): RNA polymerase primary sigma factor [K03086]
- motC (QEO92_01520): chemotaxis protein MotC [K10564]
